Mariniplasma_anaerobium (FreilichLab/Supplementary_methanogenesis): Tryptophan metabolism
Organism: Mariniplasma anaerobium
4 reactions and 1 gene.
The model file names no subsystems; reactions are grouped by the subsystem or pathway that their identifiers have in BiGG, VMH, KEGG or MetaCyc, so a group may be only a fragment of its pathway.

reaction | equation | compartment | EC | gene rule | PMID
L-Kynurenine hydrolase | Anthranilate + H+ + L-Alanine → H2O + L-Kynurenine | cytosol_0 | 3.7.1.3 | - | -
N-Formyl-L-kynurenine amidohydrolase | Formate + L-Kynurenine + H+ → H2O + N-Formylkynurenine | cytosol_0 | 3.5.1.9 | - | -
L-tryptophan:oxygen 2,3-oxidoreductase (decyclizing) | N-Formylkynurenine → L-Tryptophan + O2 | cytosol_0 | 1.13.11.11, 1.13.11.52 | - | -
L tryptophan indole lyase deaminating pyruvate forming | H2O + L-Tryptophan → Pyruvate + indol + NH3 | cytosol_0 | 4.1.99.1 | fig_6666666_941704_peg_1661 | -